DTTP biosynthesis in Blastomyces parvus

Class: Pyrimidine metabolism. Proteins placed by automatic annotation (unreviewed entries).

Member: thymidylate synthase (EC 2.1.1.45). Genes: GX51_02418 (A0A2B7XBD3)
  dUMP + (6R)-5,10-methylene-5,6,7,8-tetrahydrofolate = 7,8-dihydrofolate + dTMP [RHEA:12104]
